Upstream protein: Abi1
Organism: Mus musculus (translated from human by orthology)
Modification: phosphorylation
Evidence: text mining, prediction, high-throughput screens or automatic expansion of pathway diagrams; not curated as such by hand; the effect may be indirect
Protein name: Abl interactor 1

Proteins and sites reported downstream:
- Abl1: Tyr393 [REACH; PMID 23740246]
- Crk: Tyr251 [REACH; PMID 26473374]